Porphyrin and chlorophyll metabolism in Marinomonas sp. (strain MWYL1)
Subsystem of Path2Models BMID000000141885, a genome-scale metabolic model of Marinomonas sp. (strain MWYL1). It holds 53 reactions and 69 genes.
The model assigns no subsystems; reactions are grouped by the KEGG pathway of their KEGG reaction, so a group may be only a fragment of its pathway. Arrows are two-way because the pipeline did not curate directions.

1. protoheme IX farnesyltransferase (MNXR55622_i), EC 2.5.1.-
   H2O + heme b + Farnesyl diphosphate <=> diphosphate(3-) + ferroheme o  (intracellular)
   Genes: Mmwyl1_0093 or MetaCyc_GHKD_93_MONOMER

2. L-glutamate:tRNA(Glu) ligase (AMP-forming) (MNXR48752_i), EC 6.1.1.17, 6.1.1.24
   ATP + L-glutamate + tRNA(Glu) <=> diphosphate(3-) + AMP + L-glutamyl-tRNA(Glu)  (intracellular)
   Genes: Mmwyl1_2880 or MetaCyc_GHKD_2942_MONOMER or MetaCyc_GHKD_4109_MONOMER

3. L-glutamate-semialdehyde: NADP+ oxidoreductase(L-glutamyl-tRNA(Glu)-forming) (MNXR48203_i), EC 1.2.1.70
   H(+) + NADPH + L-glutamyl-tRNA(Glu) <=> (S)-4-amino-5-oxopentanoic acid zwitterion + NADP(+) + tRNA(Glu)  (intracellular)
   Genes: Mmwyl1_3600 or MetaCyc_GHKD_3669_MONOMER

4. (S)-4-Amino-5-oxopentanoate 4,5-aminomutase (MNXR2422_i), EC 5.4.3.8
   5-aminolevulinate <=> (S)-4-amino-5-oxopentanoic acid zwitterion  (intracellular)
   Genes: Mmwyl1_1328 or MetaCyc_GHKD_1338_MONOMER or MetaCyc_GHKD_3309_MONOMER

5. R05812 (MNXR55165_i), EC 1.3.1.54
   H(+) + cobalt-precorrin-6A + NADPH <=> NADP(+) + cobalt-dihydro-precorrin 6  (intracellular)
   Genes: Mmwyl1_3377

6. precorrin-6Y:NADP+ oxidoreductase (MNXR32809_i), EC 1.3.1.54
   H(+) + H(+) + precorrin-6A + NADPH <=> NADP(+) + precorrin-6B  (intracellular)
   Genes: Mmwyl1_3377

7. magnesium-protoporphyrin-IX 13-monomethyl ester,NADPH:oxygen oxidoreductase (hydroxylating) (MNXR51738_i), EC 1.14.13.81
   H2O + NADP(+) + 131-hydroxy-magnesium-protoporphyrin IX 13-monomethyl ester <=> H(+) + dioxygen + NADPH + magnesium-protoporphyrin IX 13-monomethyl ester  (intracellular)

8. S-adenosyl-L-methionine:magnesium-protoporphyrin-IX O-methyltransferase (MNXR51131_i), EC 2.1.1.11
   S-adenosyl-L-homocysteine + magnesium-protoporphyrin IX 13-monomethyl ester <=> S-adenosyl-L-methionine + Mg-protoporphyrin  (intracellular)

9. coproporphyrinogen-III:S-adenosyl-L-methionine oxidoreductase(decarboxylating) (MNXR1273_i), EC 1.3.99.22
   2 CO(2) + 2 5'-deoxyadenosine + protoporphyrinogen(2-) + 2 L-methionine zwitterion <=> 2 S-adenosyl-L-methionine + coproporphyrinogen III(4-)  (intracellular)
   Genes: Mmwyl1_2234 or Mmwyl1_4335 or Mmwyl1_0061 or MetaCyc_GHKD_2260_MONOMER or MetaCyc_GHKD_4446_MONOMER

10. S-adenosyl-L-methionine:uroporphyrin-III C-methyltransferase (MNXR32574_i), EC 2.1.1.107
   H(+) + 2 S-adenosyl-L-homocysteine + dihydrosirohydrochlorin <=> 2 S-adenosyl-L-methionine + uroporphyrinogen III(8-)  (intracellular)
   Genes: Mmwyl1_3251 or Mmwyl1_3593

11. S-adenosyl-L-methionine:cobalt-factor-II C20-methyltransferase (MNXR59918_i), EC 2.1.1.151
   H(+) + S-adenosyl-L-homocysteine + cobalt-factor III <=> S-adenosyl-L-methionine + cobalt-sirohydrochlorin  (intracellular)
   Genes: Mmwyl1_3374

12. R05809 (MNXR30917_i), EC 2.1.1.131
   S-adenosyl-L-homocysteine + cobalt-precorrin 4 <=> S-adenosyl-L-methionine + cobalt-precorrin 3  (intracellular)
   Genes: Mmwyl1_1374

13. cobalt-precorrin-4 methyltransferase (MNXR30918_i), EC 2.1.1.133
   H(+) + S-adenosyl-L-homocysteine + cobalt-precorrin 5 <=> S-adenosyl-L-methionine + cobalt-precorrin 4  (intracellular)
   Genes: Mmwyl1_1375

14. S-adenosyl-L-methionine:precorrin-4 C20-methyltransferase (MNXR32098_i), EC 2.1.1.130
   H(+) + precorrin-3A(7-) + S-adenosyl-L-homocysteine <=> S-adenosyl-L-methionine + dihydrosirohydrochlorin  (intracellular)
   Genes: Mmwyl1_3374

15. S-adenosyl-L-methionine:precorrin-3B C17-methyltransferase (MNXR4114_i), EC 2.1.1.131
   2 H(+) + precorrin-4(8-) + S-adenosyl-L-homocysteine <=> precorrin-3B(7-) + S-adenosyl-L-methionine  (intracellular)
   Genes: Mmwyl1_1374

16. S-adenosyl-L-methionine:precorrin-4 C11 methyltransferase (MNXR4113_i), EC 2.1.1.133
   H(+) + precorrin-5(8-) + S-adenosyl-L-homocysteine <=> precorrin-4(8-) + S-adenosyl-L-methionine  (intracellular)
   Genes: Mmwyl1_1375 or MetaCyc_GHKD_1390_MONOMER

17. S-Adenosyl-L-methionine:1-precorrin-6Y C5,15-methyltransferase (C-12-decarboxylating) (MNXR32100_i), EC 2.1.1.132
   2 H(+) + CO(2) + precorrin-8X(7-) + 2 S-adenosyl-L-homocysteine <=> 2 S-adenosyl-L-methionine + precorrin-6B  (intracellular)
   Genes: Mmwyl1_3375 or MetaCyc_GHKD_3444_MONOMER

18. S-adenosyl-L-methionine:cobalt-precorrin-5B (C1)-methyltransferase (MNXR60511_i), EC 2.1.1.195
   2 H(+) + S-adenosyl-L-homocysteine + cobalt-precorrin-6A <=> S-adenosyl-L-methionine + Cobalt-precorrin 5B  (intracellular)
   Genes: Mmwyl1_3378

19. cobalt-precorrin 5A acylhydrolase (MNXR60510_i), EC 3.7.1.12
   H(+) + acetaldehyde + Cobalt-precorrin 5B <=> 2 H(+) + H2O + cobalt-precorrin 5  (intracellular)
   Genes: Mmwyl1_3373

20. sirohydrochlorin cobalt-lyase (MNXR59917_i), EC 4.99.1.3
   H(+) + cobalt-sirohydrochlorin <=> Co(2+) + sirohydrochlorin  (intracellular)
   Genes: Mmwyl1_1378 or Mmwyl1_2220

21. hydrogenobyrinic-acid-a,c-diamide:cobalt cobalt-ligase (ADP-forming) (MNXR55153_i), EC 6.6.1.2
   H2O + ATP + Co(2+) + hydrogenobyrinate a,c-diamide <=> 3 H(+) + ADP + phosphate + cob(II)yrinic acid a,c diamide(4-)  (intracellular)
   Genes: Mmwyl1_1377 or MetaCyc_GHKD_1392_MONOMER

22. cobyrinate:L-glutamine amido-ligase (ADP-forming) (MNXR36227_i), EC 6.3.5.11
   2 H(+) + 2 ADP + 2 L-glutamate + 2 phosphate + cob(II)yrinic acid a,c diamide(4-) <=> cob(II)yrinate(6-) + 2 H2O + 2 ATP + 2 L-glutamine zwitterion  (intracellular)
   Genes: Mmwyl1_3379

23. R05814 (MNXR55166_i), EC 5.4.1.2
   cob(II)yrinate(6-) <=> cobalt-precorrin-8X  (intracellular)
   Genes: Mmwyl1_3376

24. R05224 (MNXR36169_i), EC 6.3.5.9
   2 H2O + 2 ATP + 2 L-glutamine zwitterion + hydrogenobyrinate <=> 2 H(+) + 2 ADP + 2 L-glutamate + 2 phosphate + hydrogenobyrinate a,c-diamide  (intracellular)
   Genes: Mmwyl1_3379 or MetaCyc_GHKD_3448_MONOMER or MetaCyc_GHKD_3490_MONOMER or MetaCyc_GHKD_4582_MONOMER

25. R05225 (MNXR36170_i), EC 6.3.5.10
   4 H(+) + 4 ADP + adenosylcobyrate + 4 L-glutamate + 4 phosphate <=> adenosylcob(III)yrinate a,c-diamide + 4 H2O + 4 ATP + 4 L-glutamine zwitterion  (intracellular)
   Genes: Mmwyl1_3678 or MetaCyc_GHKD_3760_MONOMER

26. ATP:cob(I)yrinic acid-a,c-diamide Cobeta-adenosyltransferase (MNXR55175_i), EC 2.5.1.17
   H(+) + ATP + Cob(I)yrinate a,c diamide <=> adenosylcob(III)yrinate a,c-diamide + triphosphate(4-)  (intracellular)
   Genes: Mmwyl1_1413 or Mmwyl1_2170

27. ATP:cobinamide Cobeta-adenosyltransferase (MNXR1053_i), EC 2.5.1.17
   H(+) + cob(I)inamide + ATP <=> triphosphate(4-) + adenosylcobinamide  (intracellular)
   Genes: Mmwyl1_1413 or Mmwyl1_2170 or MetaCyc_GHKD_1428_MONOMER or MetaCyc_GHKD_2193_MONOMER

28. R05221 (MNXR495_i), EC 2.7.1.156
   H(+) + ADP + adenosylcobinamide phosphate(1-) <=> ATP + adenosylcobinamide  (intracellular)
   Genes: Mmwyl1_3675

29. R06558 (MNXR60183_i), EC 2.7.1.156
   H(+) + GTP + adenosylcobinamide <=> H(+) + GDP(2-) + adenosylcobinamide phosphate(1-)  (intracellular)
   Genes: Mmwyl1_3675

30. R05222 (MNXR356_i), EC 2.7.7.62
   H(+) + GTP + adenosylcobinamide phosphate(1-) <=> diphosphate(3-) + adenosylcobinamide-GDP  (intracellular)
   Genes: Mmwyl1_3675 or MetaCyc_GHKD_3757_MONOMER

31. R05223 (MNXR496_i), EC 2.7.8.26
   H(+) + GMP(3-) + adenosylcobalamin <=> adenosylcobinamide-GDP + alpha-ribazole  (intracellular)
   Genes: Mmwyl1_1410 or MetaCyc_GHKD_1425_MONOMER

32. R04594 (MNXR4671_i), EC 3.1.3.73
   alpha-ribazole + phosphate <=> alpha-ribazole 5'-phosphate(2-) + H2O  (intracellular)
   Genes: Mmwyl1_1411 or MetaCyc_GHKD_1426_MONOMER

33. Nicotinate-nucleotide:dimethylbenzimidazole phospho-D-ribosyltransferase (MNXR3837_i), EC 2.4.2.21
   H(+) + alpha-ribazole 5'-phosphate(2-) + nicotinate <=> 5,6-dimethylbenzimidazole + nicotinate beta-D-ribonucleotide  (intracellular)
   Genes: Mmwyl1_1409 or MetaCyc_GHKD_1424_MONOMER

34. adenosylcobyric acid:(R)-1-aminopropan-2-yl phosphate ligase (MNXR469_i), EC 6.3.1.10
   H(+) + ADP + adenosylcobinamide phosphate(1-) + phosphate <=> (R)-1-ammoniopropan-2-yl phosphate(1-) + ATP + adenosylcobyrate  (intracellular)
   Genes: Mmwyl1_3676 or Mmwyl1_3677 or MetaCyc_GHKD_3759_MONOMER

35. adenosylcobyric acid:(R)-1-aminopropan-2-ol ligase (ADP-forming) (MNXR468_i), EC 6.3.1.10
   H(+) + adenosylcobinamide + ADP + phosphate <=> (2R)-2-hydroxypropylammonium + ATP + adenosylcobyrate  (intracellular)
   Genes: Mmwyl1_3676 or Mmwyl1_3677

36. adenosylcobinamide amidohydrolase (MNXR494_i), EC 3.5.1.90
   H2O + adenosylcobinamide <=> (2R)-2-hydroxypropylammonium + adenosylcobyrate  (intracellular)
   Genes: Mmwyl1_3676 or Mmwyl1_3677

37. ATP:cob(I)alamin Co-beta-adenosyltransferase (MNXR39725_i), EC 2.5.1.17
   H(+) + ATP + cob(I)alamin <=> triphosphate(4-) + adenosylcobalamin  (intracellular)
   Genes: MetaCyc_GHKD_1428_MONOMER or MetaCyc_GHKD_2193_MONOMER

38. Uroporphyrinogen-III carboxy-lyase (MNXR5288_i), EC 4.1.1.37
   4 H(+) + uroporphyrinogen III(8-) <=> 4 CO(2) + coproporphyrinogen III(4-)  (intracellular)
   Genes: Mmwyl1_1118 or MetaCyc_GHKD_1128_MONOMER

39. Coproporphyrinogen:oxygen oxidoreductase(decarboxylating) (MNXR1272_i), EC 1.3.3.3
   2 H(+) + dioxygen + coproporphyrinogen III(4-) <=> 2 CO(2) + 2 H2O + protoporphyrinogen(2-)  (intracellular)
   Genes: Mmwyl1_0061 or Mmwyl1_2234 or Mmwyl1_4335 or MetaCyc_GHKD_61_MONOMER

40. Uroporphyrinogen I carboxy-lyase (MNXR5289_i), EC 4.1.1.37
   4 H(+) + uroporphyrinogen I <=> 4 CO(2) + coproporphyrinogen I  (intracellular)
   Genes: Mmwyl1_1118 or MetaCyc_GHKD_1128_MONOMER

41. protoporphyrinogen IX:menaquinone oxidoreductase (MNXR61165_i), EC 1.3.5.3
   Protoporphyrin + 3 Menaquinol <=> protoporphyrinogen(2-) + 3 Menaquinone  (intracellular)
   Genes: Mmwyl1_1487

42. protoporphyrinogen-IX:oxygen oxidoreductase (MNXR56673_i), EC 1.3.3.4
   3 hydrogen peroxide + Protoporphyrin <=> protoporphyrinogen(2-) + 3 dioxygen  (intracellular)
   Genes: Mmwyl1_1487 or MetaCyc_GHKD_1502_MONOMER

43. magnesium-protoporphyrin-IX 13-monomethyl ester,NADPH:oxygen oxidoreductase (hydroxylating) (MNXR37660_i), EC 1.14.13.81
   2 H2O + NADP(+) + 131-oxo-magnesium-protoporphyrin IX 13-monomethyl ester <=> H(+) + dioxygen + NADPH + 131-hydroxy-magnesium-protoporphyrin IX 13-monomethyl ester  (intracellular)

44. magnesium-protoporphyrin-IX 13-monomethyl ester,NADPH:oxygen oxidoreductase (hydroxylating) (MNXR37661_i), EC 1.14.13.81
   2 H2O + NADP(+) + divinyl protochlorophyllide a <=> H(+) + dioxygen + NADPH + 131-oxo-magnesium-protoporphyrin IX 13-monomethyl ester  (intracellular)

45. Hydroxymethylbilane hydro-lyase(cyclizing) (MNXR5287_i), EC 4.2.1.75
   H2O + uroporphyrinogen III(8-) <=> preuroporphyrinogen(8-)  (intracellular)
   Genes: Mmwyl1_3592

46. porphobilinogen:(4-[2-carboxyethyl]-3-[carboxymethyl]pyrrol-2-yl)methyltransferase (hydrolysing) (MNXR2980_i), EC 2.5.1.61, 4.2.1.24, 4.3.1.8
   H2O + 4 porphobilinogen(1-) <=> 4 NH4(+) + preuroporphyrinogen(8-)  (intracellular)
   Genes: Mmwyl1_3591

47. Magnesium-protoporphyrin IX chelatase (MNXR55730_i), EC 6.6.1.1
   H2O + ATP + Mg(2+) + Protoporphyrin <=> 3 H(+) + ADP + phosphate + Mg-protoporphyrin  (intracellular)
   Genes: Mmwyl1_3380 or MetaCyc_GHKD_3735_MONOMER or MetaCyc_GHKD_3449_MONOMER

48. Chlorophyllide-a:NADP+ 7,8-oxidoreductase (MNXR38018_i), EC 1.3.1.33
   H(+) + NADPH + monovinyl protochlorophyllide a <=> NADP(+) + chlorophyllide a  (intracellular)

49. ATP-dependent ferredoxin:protochlorophyllide-a 7,8-oxidoreductase (MNXR60060_i), EC 1.3.7.7
   reduced ferredoxin + 2 ATP + chlorophyllide a <=> oxidized ferredoxin + 2 ADP + 2 phosphate + monovinyl protochlorophyllide a  (intracellular)

50. chlorophyllide-a:NADP+ oxidoreductase (MNXR38021_i), EC 1.3.1.33, 1.3.1.75
   H(+) + NADPH + divinyl protochlorophyllide a <=> NADP(+) + monovinyl protochlorophyllide a  (intracellular)

51. protoheme ferro-lyase (protoporphyrin-forming) (MNXR55401_i), EC 4.99.1.1
   2 H(+) + heme b <=> Fe(2+) + Protoporphyrin  (intracellular)
   Genes: Mmwyl1_2215 or MetaCyc_GHKD_2241_MONOMER

52. 5-aminolevulinate hydro-lyase (adding 5-aminolevulinate and cyclizing; porphobilinogen-forming) (MNXR4380_i), EC 4.2.1.24
   H(+) + 2 H2O + porphobilinogen(1-) <=> 2 5-aminolevulinate  (intracellular)
   Genes: Mmwyl1_0074 or Mmwyl1_3998 or MetaCyc_GHKD_74_MONOMER or MetaCyc_GHKD_4090_MONOMER

53. Precorrin 8X 11,12-methylmutase (MNXR32101_i), EC 5.4.1.2
   H(+) + precorrin-8X(7-) <=> hydrogenobyrinate  (intracellular)
   Genes: Mmwyl1_3376 or MetaCyc_GHKD_3445_MONOMER